LPS core biosynthesis in Mycobacterium arosiense ATCC BAA-1401 = DSM 45069

Class: Bacterial outer membrane biogenesis. Proteins placed by automatic annotation (unreviewed entries).

Other members. Genes: BST14_05030 (A0A1W9ZPG5)
